Organism: Blautia hansenii DSM 20583. Proteins placed by automatic annotation (unreviewed entries).

Sub-pathway: phosphatidylglycerol from CDP-diacylglycerol
Step 1 of 2: CDP-diacylglycerol--glycerol-3-phosphate 1-phosphatidyltransferase (EC 2.7.8.5). Genes: pgsA (BLAHAN_04913, C9L6A6), BLAHAN_06840 (C9LBN2)
  a CDP-1,2-diacyl-sn-glycerol + sn-glycerol 3-phosphate = a 1,2-diacyl-sn-glycero-3-phospho-(1'-sn-glycero-3'-phosphate) + CMP + H(+) [RHEA:12593]

Pathway: phosphatidylglycerol biosynthesis (phospholipid metabolism) in Blautia hansenii DSM 20583.
